Gluconeogenesis in Actinomadura coerulea

Class: Carbohydrate biosynthesis. Proteins placed by automatic annotation (unreviewed entries).

Member: phosphoenolpyruvate carboxykinase (GTP) (EC 4.1.1.32). Genes: pckG (BKA00_000894, A0A7X0FUK0)
  oxaloacetate + GTP = phosphoenolpyruvate + GDP + CO2 [RHEA:10388]
Member: fructose-bisphosphatase (EC 3.1.3.11). Genes: BKA00_007044 (A0A7X0G602)
  beta-D-fructose 1,6-bisphosphate + H2O = beta-D-fructose 6-phosphate + phosphate [RHEA:11064]
Member: glucose-6-phosphate isomerase (EC 5.3.1.9). Genes: pgi (BKA00_001711, A0A7X0FW47)
  alpha-D-glucose 6-phosphate = beta-D-fructose 6-phosphate [RHEA:11816]
Member: triose-phosphate isomerase (EC 5.3.1.1). Genes: tpiA (BKA00_002212, A0A7X0KYD5)
  D-glyceraldehyde 3-phosphate = dihydroxyacetone phosphate [RHEA:18585]
Member: pyruvate carboxylase (EC 6.4.1.1). Genes: BKA00_006793 (A0A7X0G5L9)
  hydrogencarbonate + pyruvate + ATP = oxaloacetate + ADP + phosphate + H(+) [RHEA:20844]
